Organism: Petunia axillaris
Source: MapMan bin assignment (PLAZA 5.0)

Genes assigned to this bin (2):
- Peaxi162Scf00015g00410
- Peaxi162Scf00540g00037

MapMan bin: Coenzyme metabolism > pyridoxalphosphate biosynthesis > pyridoxal 5'-phosphate synthase complex > synthase component
Identifier: 7.7.1.1
Parent bin: Coenzyme metabolism > pyridoxalphosphate biosynthesis > pyridoxal 5'-phosphate synthase complex
